Organism: Coffea canephora
Source: MapMan bin assignment (PLAZA 5.0)

Genes assigned to this bin (1):
- Cc02_g04420

MapMan bin: Phytohormone action > signalling peptides > NCRP (non-cysteine-rich-peptide) category > CLE-TDIF-peptide activity > TDIF-peptide receptor (PXY)
Identifier: 11.10.1.9.2
Parent bin: Phytohormone action > signalling peptides > NCRP (non-cysteine-rich-peptide) category > CLE-TDIF-peptide activity
